Isoprenoid biosynthesis in Kushneria marisflavi SW32

Genome GCF_002157205.1 (Gammaproteobacteria); 13 of 18 orthologous groups present.

- GlpA, Glycerol-3-phosphate dehydrogenase (COG0578; EC 1.1.5.3): B9H00_RS10365 (WP_086900593.1, 580 aa), B9H00_RS15995 (WP_086901493.1, 515 aa)
- GpsA, Glycerol-3-phosphate dehydrogenase (COG0240; EC 1.1.1.94): B9H00_RS01730 (WP_086899204.1, 368 aa)
- DAK1, Dihydroxyacetone kinase (COG2376; EC 2.7.1.29;EC 2.7.1.121): B9H00_RS10775 (WP_086900668.1, 571 aa), B9H00_RS13655 (WP_086901111.1, 546 aa)
- GldA, Glycerol dehydrogenase (COG0371; EC 1.1.1.6): B9H00_RS10845 (WP_086900679.1, 374 aa)
- Idi, Isopentenyldiphosphate isomerase (COG1443; EC 5.3.3.2): B9H00_RS04755 (WP_086899676.1, 165 aa)
- LldD, Isopentenyl-diphosphate delta-isomerase (COG1304; EC 5.3.3.2): B9H00_RS08520 (WP_086900301.1, 384 aa)
- Dxr, 1-deoxy-D-xylulose 5-phosphate reductoisomerase (COG0743; EC 1.1.1.267): B9H00_RS12485 (WP_086900917.1, 396 aa)
- IspA, Geranylgeranyl pyrophosphate synthase (COG0142; EC 2.5.1.10): B9H00_RS05315 (WP_236944359.1, 312 aa), B9H00_RS07835 (WP_236944390.1, 299 aa), B9H00_RS15205 (WP_157663233.1, 306 aa)
- IspD, 2-C-methyl-D-erythritol 4-phosphate cytidylyltransferase (COG1211; EC 2.7.7.60): B9H00_RS13395 (WP_086901067.1, 247 aa)
- IspE, 4-diphosphocytidyl-2-C-methyl-D-erythritol 2-phosphate synthase (COG1947; EC 2.7.1.148): B9H00_RS15090 (WP_086901342.1, 306 aa)
- IspF, 2-C-methyl-D-erythritol 2,4-cyclodiphosphate synthase (COG0245; EC 4.6.1.12): B9H00_RS13400 (WP_086901888.1, 161 aa)
- IspG, 4-hydroxy-3-methylbut-2-enyl diphosphate synthase IspG/GcpE (COG0821; EC 1.17.7.1;EC 1.17.7.3): B9H00_RS04860 (WP_086899692.1, 370 aa)
- IspH, 4-Hydroxy-3-methylbut-2-enyl diphosphate reductase IspH (COG0761; EC 1.17.7.4): B9H00_RS05260 (WP_086899760.1, 317 aa)
Not found in this genome: PksG (COG3425), HMG1 (COG1257), ERG12 (COG1577), ERG8 (COG3890), MVD1 (COG3407)
